A KEGG organism pathway
Organism: Jannaschia sp. CCS1 (Prokaryotes > Bacteria > Alphaproteobacteria > Jannaschia)
The steps and any description are KEGG's general ones. This genome's genes are matched to them by orthology.

Reaction sequence 1:
1) Oxaloacetate => Phosphoenolpyruvate. ATP + Oxaloacetate <=> ADP + Phosphoenolpyruvate + CO2 (R00341, EC 4.1.1.49). Catalysed by phosphoenolpyruvate carboxykinase (ATP): Jann_0535.
2) Phosphoenolpyruvate <=> 2-Phospho-D-glycerate. 2-Phospho-D-glycerate <=> Phosphoenolpyruvate + H2O (R00658, EC 4.2.1.11). Catalysed by enolase 1/2/3: Jann_1797.
3) 2-Phospho-D-glycerate <=> 3-Phospho-D-glycerate (R01518, EC 5.4.2.12). Catalysed by 2,3-bisphosphoglycerate-independent phosphoglycerate mutase: Jann_0379.
4) 3-Phospho-D-glycerate <=> 3-Phospho-D-glyceroyl phosphate. ATP + 3-Phospho-D-glycerate <=> ADP + 3-Phospho-D-glyceroyl phosphate (R01512, EC 2.7.2.3). Catalysed by phosphoglycerate kinase: Jann_1694.
5) 3-Phospho-D-glyceroyl phosphate <=> D-Glyceraldehyde 3-phosphate. D-Glyceraldehyde 3-phosphate + Orthophosphate + NAD+ <=> 3-Phospho-D-glyceroyl phosphate + NADH + H+ (R01061, EC 1.2.1.12). Catalysed by glyceraldehyde 3-phosphate dehydrogenase (phosphorylating): Jann_1695, Jann_1698, Jann_3828.
6) D-Glyceraldehyde 3-phosphate <=> Glycerone phosphate (R01015, EC 5.3.1.1). Catalysed by triosephosphate isomerase (TIM): Jann_1733.
7) Glycerone phosphate + D-Glyceraldehyde 3-phosphate <=> D-Fructose 1,6-bisphosphate. D-Fructose 1,6-bisphosphate <=> Glycerone phosphate + D-Glyceraldehyde 3-phosphate (R01068, EC 4.1.2.13). Catalysed by fructose-bisphosphate aldolase, class I: Jann_1693; fructose-bisphosphate aldolase, class II: Jann_1417.
8) D-Fructose 1,6-bisphosphate => D-Fructose 6-phosphate. D-Fructose 1,6-bisphosphate + H2O <=> D-Fructose 6-phosphate + Orthophosphate (R00762, EC 3.1.3.11). Catalysed by fructose-1,6-bisphosphatase II / sedoheptulose-1,7-bisphosphatase: Jann_3000.

Reaction sequence 2:
1) Pyruvate + Thiamin diphosphate => 2-(alpha-Hydroxyethyl)thiamine diphosphate. Pyruvate + Thiamin diphosphate <=> 2-(alpha-Hydroxyethyl)thiamine diphosphate + CO2 (R00014, EC 1.2.4.1). Catalysed by pyruvate dehydrogenase E1 component subunit alpha: Jann_1691; pyruvate dehydrogenase E1 component subunit beta: Jann_1690; pyruvate dehydrogenase E1 component: Jann_3557.
2) 2-(alpha-Hydroxyethyl)thiamine diphosphate + Enzyme N6-(lipoyl)lysine <=> [Dihydrolipoyllysine-residue acetyltransferase] S-acetyldihydrolipoyllysine + Thiamin diphosphate (R03270, EC 1.2.4.1). Catalysed by pyruvate dehydrogenase E1 component subunit alpha: Jann_1691; pyruvate dehydrogenase E1 component subunit beta: Jann_1690; pyruvate dehydrogenase E1 component: Jann_3557.
3) [Dihydrolipoyllysine-residue acetyltransferase] S-acetyldihydrolipoyllysine <=> Acetyl-CoA + Enzyme N6-(dihydrolipoyl)lysine. Acetyl-CoA + Enzyme N6-(dihydrolipoyl)lysine <=> CoA + [Dihydrolipoyllysine-residue acetyltransferase] S-acetyldihydrolipoyllysine (R02569, EC 2.3.1.12). Catalysed by pyruvate dehydrogenase E2 component (dihydrolipoyllysine-residue acetyltransferase): Jann_1688.
  Alternative to steps 1-3: Pyruvate => Acetyl-CoA. Pyruvate + CoA + NAD+ <=> Acetyl-CoA + CO2 + NADH + H+ (R00209, EC 1.2.1.104). Catalysed by pyruvate dehydrogenase E1 component subunit alpha: Jann_1691; pyruvate dehydrogenase E1 component subunit beta: Jann_1690; pyruvate dehydrogenase E1 component: Jann_3557; dihydrolipoyl dehydrogenase: Jann_0837, Jann_1720; pyruvate dehydrogenase E2 component (dihydrolipoyllysine-residue acetyltransferase): Jann_1688.
4) Enzyme N6-(dihydrolipoyl)lysine <=> Enzyme N6-(lipoyl)lysine. Enzyme N6-(dihydrolipoyl)lysine + NAD+ <=> Enzyme N6-(lipoyl)lysine + NADH + H+ (R07618, EC 1.8.1.4). Catalysed by dihydrolipoyl dehydrogenase: Jann_0837, Jann_1720.

Reaction sequence 3 (genes listed for only part of it):
1) alpha-D-Glucose => alpha-D-Glucose 6-phosphate. ATP + alpha-D-Glucose <=> ADP + alpha-D-Glucose 6-phosphate (R01786, EC 2.7.1.2). Catalysed by glucokinase: Jann_1943.
2) alpha-D-Glucose 6-phosphate <=> D-Fructose 6-phosphate (R13199, EC 5.3.1.9). Catalysed by glucose-6-phosphate isomerase: Jann_1971.
3) D-Fructose 6-phosphate => D-Fructose 1,6-bisphosphate. Reaction R00756 or R05805. No gene is listed for this step.
4) D-Fructose 1,6-bisphosphate <=> Glycerone phosphate + D-Glyceraldehyde 3-phosphate. Reaction R01068 (Jann_1693, Jann_1417), as in step 7 of reaction sequence 1.
5) Glycerone phosphate <=> D-Glyceraldehyde 3-phosphate. Reaction R01015 (Jann_1733), as in step 6 of reaction sequence 1.
6) D-Glyceraldehyde 3-phosphate <=> 3-Phospho-D-glyceroyl phosphate. Reaction R01061 (Jann_1695, Jann_1698, Jann_3828), as in step 5 of reaction sequence 1.
7) 3-Phospho-D-glyceroyl phosphate <=> 3-Phospho-D-glycerate. Reaction R01512 (Jann_1694), as in step 4 of reaction sequence 1.
8) 3-Phospho-D-glycerate <=> 2-Phospho-D-glycerate. Reaction R01518 (Jann_0379), as in step 3 of reaction sequence 1.
9) 2-Phospho-D-glycerate <=> Phosphoenolpyruvate. Reaction R00658 (Jann_1797), as in step 2 of reaction sequence 1.
10) Phosphoenolpyruvate => Pyruvate. ATP + Pyruvate <=> ADP + Phosphoenolpyruvate (R00200, EC 2.7.1.40). Catalysed by pyruvate kinase: Jann_0447.

Further reactions:
  beta-D-Glucose => beta-D-Glucose 6-phosphate. ATP + beta-D-Glucose <=> ADP + beta-D-Glucose 6-phosphate (R01600, EC 2.7.1.2). Catalysed by glucokinase: Jann_1943.
  alpha-D-Glucose 6-phosphate <=> beta-D-Glucose 6-phosphate (R02739, EC 5.3.1.9). Catalysed by glucose-6-phosphate isomerase: Jann_1971.
  alpha-D-Glucose 6-phosphate <=> beta-D-Fructose 6-phosphate (R02740, EC 5.3.1.9). Catalysed by glucose-6-phosphate isomerase: Jann_1971.
  Pyruvate <=> Phosphoenolpyruvate. ATP + Pyruvate + Orthophosphate <=> AMP + Phosphoenolpyruvate + Diphosphate (R00206, EC 2.7.9.1). Catalysed by pyruvate, orthophosphate dikinase: Jann_2730.
  Acetate => Acetyl-CoA. ATP + Acetate + CoA <=> AMP + Diphosphate + Acetyl-CoA (R00235, EC 6.2.1.1). Catalysed by acetyl-CoA synthetase: Jann_3285, Jann_3703.
  Acetaldehyde <=> Acetate. Acetaldehyde + NAD+ + H2O <=> Acetate + NADH + H+ (R00710, EC 1.2.1.3). Catalysed by aldehyde dehydrogenase (NAD+): Jann_0776, Jann_0786, Jann_4025.
  Ethanol <=> Acetaldehyde. Ethanol + NAD+ <=> Acetaldehyde + NADH + H+ (R00754, EC 1.1.1.1). Catalysed by S-(hydroxymethyl)glutathione dehydrogenase / alcohol dehydrogenase: Jann_0044; alcohol dehydrogenase, propanol-preferring: Jann_3964.
  D-Glucose 1-phosphate <=> alpha-D-Glucose 6-phosphate (R00959, EC 5.4.2.2). Catalysed by phosphoglucomutase: Jann_3117.

Compounds on the reference map, across all species:
Pyruvate; Acetyl-CoA; D-Glucose; Acetate; Oxaloacetate; Thiamin diphosphate; Phosphoenolpyruvate; Acetaldehyde; D-Fructose 6-phosphate; D-Glucose 1-phosphate; Glycerone phosphate; D-Glyceraldehyde 3-phosphate; (S)-Lactate; 3-Phospho-D-glycerate; beta-D-Glucose; 3-Phospho-D-glyceroyl phosphate; alpha-D-Glucose; D-Fructose 1,6-bisphosphate; Ethanol; 2-Phospho-D-glycerate; alpha-D-Glucose 6-phosphate; 2,3-Bisphospho-D-glycerate; beta-D-Glucose 6-phosphate; Salicin; 2-(alpha-Hydroxyethyl)thiamine diphosphate; Arbutin; Arbutin 6-phosphate; Salicin 6-phosphate; Enzyme N6-(lipoyl)lysine; Enzyme N6-(dihydrolipoyl)lysine; [Dihydrolipoyllysine-residue acetyltransferase] S-acetyldihydrolipoyllysine

Name of this pathway: Glycolysis / Gluconeogenesis - Jannaschia sp. CCS1
KEGG pathway jan00010
Class: Metabolism > Carbohydrate metabolism

Glycolysis is the process of converting glucose into pyruvate and generating small amounts of ATP (energy) and NADH (reducing power). It is a central pathway that produces important precursor metabolites: six-carbon compounds of glucose-6P and fructose-6P and three-carbon compounds of glycerone-P, glyceraldehyde-3P, glycerate-3P, phosphoenolpyruvate, and pyruvate. Acetyl-CoA, another important precursor metabolite, is produced by oxidative decarboxylation of pyruvate. When the enzyme genes of this pathway are examined in completely sequenced genomes, the reaction steps of three-carbon compounds from glycerone-P to pyruvate form a conserved core module, which is found in almost all organisms and which sometimes contains operon structures in bacterial genomes. Gluconeogenesis is a synthesis pathway of glucose from noncarbohydrate precursors. It is essentially a reversal of glycolysis with minor variations of alternative paths.

Modules complete in this genome:
  Glycolysis, core module involving three-carbon compounds (M00002)
  Gluconeogenesis, oxaloacetate => fructose-6P (M00003)
  Pyruvate oxidation, pyruvate => acetyl-CoA (M00307)

Related pathways:
  Citrate cycle (TCA cycle); Pentose phosphate pathway; Starch and sucrose metabolism; Pyruvate metabolism; Propanoate metabolism; Carbon fixation by Calvin cycle
